A KEGG organism pathway
Organism: Streptomyces longhuiensis (Prokaryotes > Bacteria > Actinomycetota > Streptomyces)
Derived from the reference map by orthology, which does not show that the pathway is active here.

Reaction sequence 1
Step 1: Nitrate <=> Nitrite. Nitrite + Acceptor + H2O <=> Nitrate + Reduced acceptor (R00798, EC 1.7.99.-). Catalysed by assimilatory nitrate reductase electron transfer subunit: LGI35_16385; assimilatory nitrate reductase catalytic subunit: LGI35_05485, LGI35_16350.
Step 2: Nitrite => Ammonia. Ammonia + 3 NAD+ + 2 H2O <=> Nitrite + 3 NADH + 3 H+ (R00787, EC 1.7.1.15). Catalysed by nitrite reductase (NADH) large subunit: nirB (LGI35_16390); nitrite reductase (NADH) small subunit: nirD (LGI35_16395).

Further reactions
  Carbamoyl phosphate => Carbamate. ATP + Carbamate <=> ADP + Carbamoyl phosphate (R01395, EC 2.7.2.2). Catalysed by carbamate kinase: LGI35_08460, arcC (LGI35_41145).
  Ammonia => L-Glutamine. ATP + L-Glutamate + Ammonia <=> ADP + Orthophosphate + L-Glutamine (R00253, EC 6.3.1.2). Catalysed by glutamine synthetase: LGI35_11220, glnA (LGI35_14905), LGI35_14955, LGI35_15130, LGI35_40715.
  L-Glutamate <=> Ammonia. L-Glutamate + NAD+ + H2O <=> 2-Oxoglutarate + Ammonia + NADH + H+ (R00243, EC 1.4.1.2, 1.4.1.3). Catalysed by glutamate dehydrogenase (NAD(P)+): LGI35_35590; glutamate dehydrogenase: LGI35_19405.
  L-Glutamate <=> Ammonia. L-Glutamate + NADP+ + H2O <=> 2-Oxoglutarate + Ammonia + NADPH + H+ (R00248, EC 1.4.1.13, 1.4.1.3, 1.4.1.4). Catalysed by glutamate dehydrogenase (NAD(P)+): LGI35_35590; glutamate dehydrogenase (NADP+): gdhA (LGI35_04665); glutamate synthase (NADPH) large chain: gltB (LGI35_14030); glutamate synthase (NADPH) small chain: LGI35_13550, LGI35_14025.
  L-Glutamine => L-Glutamate. 2 L-Glutamate + NADP+ <=> L-Glutamine + 2-Oxoglutarate + NADPH + H+ (R00114, EC 1.4.1.13). Catalysed by glutamate synthase (NADPH) large chain: gltB; glutamate synthase (NADPH) small chain: LGI35_13550, LGI35_14025.
  CO2 => HCO3-. HCO3- + H+ <=> CO2 + H2O (R10092, EC 4.2.1.1). Catalysed by carbonic anhydrase: LGI35_06810, LGI35_14370, LGI35_24645, LGI35_41200.
  HCO3- + Cyanate => Carbamate. Cyanate + H+ + HCO3- <=> CO2 + Carbamate (R03546, EC 4.2.1.104). Catalysed by cyanate lyase: cynS (LGI35_06815).
  2-Nitropropane => Nitrite. Ethylnitronate + Oxygen + Reduced FMN <=> Acetaldehyde + Nitrite + FMN + H2O (R00025, EC 1.13.12.16). Catalysed by nitronate monooxygenase: LGI35_05190, LGI35_05685, LGI35_16720.

Other genes on the map
  LGI35_05495: MFS transporter [K02575]
  LGI35_19175: NarK/NasA family nitrate transporter [K02575]

Compounds on the reference map, across all species
Oxygen; CO2; Ammonia; L-Glutamate; Formate; L-Glutamine; Nitrite; Carbamoyl phosphate; Hydroxylamine; Nitrate; HCO3-; Formamide; Nitric oxide; Nitrogen; Nitrile; Nitrous oxide; Cyanate; Carbamate; Hydrazine; Nitroalkane

The pathway described above: Nitrogen metabolism - Streptomyces longhuiensis
KEGG pathway slon00910
Class: Metabolism > Energy metabolism

The biological process of the nitrogen cycle is a complex interplay among different microorganisms catalyzing different reactions, where nitrogen is found in various oxidation states ranging from +5 in nitrate to -3 in ammonia. The core nitrogen cycle involves four reduction pathways and two oxidation pathways. Nitrogen fixation is the process of reducing atmospheric molecular nitrogen to ammonia, a biologically useful reduced form incorporated into amino acids and other vital compounds. The ability of fixing atmospheric nitrogen by the nitrogenase enzyme complex is present in restricted prokaryotes (diazotrophs). The other reduction pathways are assimilatory nitrate reduction and dissimilatory nitrate reduction both for conversion to ammonia, and denitrification. Denitrification is a respiration in which nitrate or nitrite is reduced as a terminal electron acceptor under low oxygen or anoxic conditions, producing gaseous nitrogen compounds (N2, NO and N2O) to the atmosphere. The two oxidation pathways are nitrification and anaerobic ammonium oxidation (anammox). Nitrification is the oxidation of ammonia (NH3) with oxygen into nitrite followed by the oxidation of nitrite into nitrate. The first step is performed by ammonia-oxidizing microorganisms (e.g., Nitrosomonas and Nitrosococcus) and the second step by nitrite-oxidizing microorganisms (e.g., Nitrobacter). Anammox is a biochemical process of oxidizing ammonium (NH4+) into dinitrogen gas (N2) using nitrite as an electron acceptor. It occurs in the anammoxosome, a membrane bound compartment inside the cytoplasm, of anammox bacteria (e.g., Planctomycetes).

Related pathways
  Arginine biosynthesis; Alanine, aspartate and glutamate metabolism; Cyanoamino acid metabolism; Glyoxylate and dicarboxylate metabolism; Methane metabolism; Other carbon fixation pathways
